MapMan bin: Nucleotide metabolism > purines > salvage pathway
Species: Physcomitrium patens
Database: MapMan bin assignment (PLAZA 5.0)
Identifier: 6.1.3
Parent bin: Nucleotide metabolism > purines
Child terms with annotated genes: Nucleotide metabolism > purines > salvage pathway > adenine phosphoribosyltransferase (1); Nucleotide metabolism > purines > salvage pathway > hypoxanthine/guanine phosphoribosyltransferase (1); Nucleotide metabolism > purines > salvage pathway > adenosine kinase (3)

Nucleotide metabolism > purines > salvage pathway > adenine phosphoribosyltransferase (1):
- LOC112285734 (adenine phosphoribosyltransferase 4)

Nucleotide metabolism > purines > salvage pathway > hypoxanthine/guanine phosphoribosyltransferase (1):
- LOC112272965 (uncharacterized LOC112272965)

Nucleotide metabolism > purines > salvage pathway > adenosine kinase (3):
- LOC112280693 (adenosine kinase)
- LOC112290530 (adenosine kinase)
- Pp3c8_25260
